Inorganic nutrients metabolism

Organism: Arachis duranensis
Source: Plant Reactome R-ADU-5368291; GO: metabolic process (GO:0008152)

Inferred computationally, by protein orthology, from the curated rice pathway; names of forms and residue numbers follow that pathway's proteins.

Parent pathway: Metabolism and regulation
Contains the pathways:
- Ammonia assimilation cycle
- Cyanate degradation
- Nitrate assimilation
- Sulfate activation for sulfonation
- Thiosulfate disproportionation III (rhodanese)
- Response to iron deficiency

Participating genes (sub-pathways included) (34): Aradu.02IKD, Aradu.0A2BR, Aradu.12EER, Aradu.1P1D6, Aradu.329DD, Aradu.51WYZ, Aradu.6VE9I, Aradu.74IXL, Aradu.88UWV, Aradu.99LYU, Aradu.9T8AF, Aradu.AAT7R, Aradu.AEX62, Aradu.CQ62P, Aradu.CX8YW, Aradu.EG8SC, Aradu.EX30Z, Aradu.EYN6M, Aradu.F0D6Z, Aradu.G6IK8, Aradu.I59LJ, Aradu.K4APN, Aradu.K5LBU, Aradu.LB7SQ, Aradu.NP2GP, Aradu.Q3X7M, Aradu.TP2YJ, Aradu.TRF59, Aradu.ULX7G, Aradu.W2C81, Aradu.X32YA, Aradu.X6LF1, Aradu.Z1QPK, Aradu.ZK0JG